# Brast09G143700 targets

Organism: Brachypodium stacei
Source: PlantRegMap
Method: promoter motif matches that lie in conserved elements or pass the FunTFBS conservation filter

Targets with a functional binding site (FunTFBS) (41):
Brast08G071800, Brast03G237100, Brast03G244300, Brast08G014300, Brast08G226100, Brast06G146100, Brast05G253800, Brast05G177100, Brast08G036200, Brast01G066500, Brast04G212500, Brast01G037500, Brast01G054400, Brast05G196900, Brast01G200400, Brast07G195000, Brast08G231300, Brast01G006600, Brast05G200400, Brast03G267500, Brast01G159100, Brast05G199900, Brast09G256700, Brast03G018000, Brast08G231400,
Brast09G049300, Brast05G048200, Brast09G176700, Brast01G185000, Brast01G262600, Brast08G030500, Brast01G222100, Brast06G012800, Brast02G042300, Brast04G191800, Brast09G158100, Brast05G040300, Brast07G155000, Brast02G061800, Brast10G069500, Brast10G065400

Targets with a motif in a conserved element (178):
Brast01G056800, Brast01G058900, Brast01G066100, Brast01G070100, Brast01G071400, Brast01G083800, Brast01G084800, Brast01G097000, Brast01G103800, Brast01G110700, Brast01G112100, Brast01G166100, Brast01G175900, Brast01G184600, Brast01G202900, Brast01G206100, Brast01G224300, Brast01G252000, Brast01G320300, Brast01G323400, Brast01G333900, Brast01G372100, Brast01G374100, Brast01G377600, Brast01G386100,
Brast01G401500, Brast02G010200, Brast02G010700, Brast02G025100, Brast02G038300, Brast02G040700, Brast02G078200, Brast02G100100, Brast02G118300, Brast02G144300, Brast02G147000, Brast02G161000, Brast02G186900, Brast02G224300, Brast02G299800, Brast02G319100, Brast02G338100, Brast02G356200, Brast02G381900, Brast02G395100, Brast03G114200, Brast03G147500, Brast03G157000, Brast03G166300, Brast03G194800,
Brast03G211500, Brast03G226400, Brast03G234800, Brast03G243500, Brast03G261600, Brast03G298200, Brast04G018300, Brast04G023800, Brast04G048800, Brast04G050000, Brast04G050100, Brast04G063000, Brast04G066200, Brast04G066300, Brast04G083200, Brast04G086400, Brast04G099700, Brast04G102800, Brast04G107700, Brast04G114800, Brast04G119200, Brast04G127100, Brast04G131900, Brast04G135200, Brast04G146100,
Brast04G148600, Brast04G149000, Brast04G152000, Brast04G186700, Brast04G207900, Brast04G211200, Brast04G221000, Brast04G262700, Brast04G262800, Brast04G274400, Brast04G279800, Brast04G282300, Brast04G286600, Brast04G286700, Brast04G308300, Brast04G311700, Brast04G315400, Brast05G031000, Brast05G044000, Brast05G045800, Brast05G086300, Brast05G135700, Brast05G136800, Brast05G143500, Brast05G160300,
Brast05G164900, Brast05G194500, Brast05G197800, Brast05G224100, Brast05G250600, Brast05G266600, Brast05G269200, Brast05G279100, Brast05G290500, Brast06G088100, Brast06G100900, Brast06G117300, Brast06G182500, Brast06G198800, Brast06G214100, Brast06G245700, Brast06G247400, Brast07G046000, Brast07G076400, Brast07G085300, Brast07G097400, Brast07G101700, Brast07G135300, Brast07G146300, Brast07G159500,
Brast07G160200, Brast07G179500, Brast07G184000, Brast07G190900, Brast07G197900, Brast07G199500, Brast07G200900, Brast07G203300, Brast07G203900, Brast07G233000, Brast08G011900, Brast08G012400, Brast08G018500, Brast08G034000, Brast08G046200, Brast08G068800, Brast08G100900, Brast08G106200, Brast08G109500, Brast08G115000, Brast08G115900, Brast08G117000, Brast08G153700, Brast08G156100, Brast08G162300,
Brast08G202100, Brast08G219600, Brast08G243600, Brast08G246900, Brast09G061400, Brast09G076700, Brast09G082000, Brast09G099800, Brast09G160400, Brast09G196200, Brast09G224200, Brast09G241600, Brast09G256600, Brast09G261000, Brast10G014700, Brast10G019300, Brast10G021700, Brast10G029600, Brast10G053800, Brast10G059800, Brast10G065900, Brast10G094800, Brast10G126900, Brast10G127700, Brast10G148800,
Brast10G190200, Brast10G192900, Brast10G193000
